Organism: Roseivivax isoporae LMG 25204. Proteins placed by automatic annotation (unreviewed entries).

Other members. Genes: efp (RISW2_04670, X7F7T4)

Pathway: polypeptide chain elongation (protein biosynthesis) in Roseivivax isoporae LMG 25204.
